Nuclear Events (kinase and transcription factor activation)

Organism: Gallus gallus
Source: Reactome R-GGA-198725

Inferred computationally, by protein orthology, from the curated human pathway; names of forms and residue numbers follow that pathway's proteins.

References, PMID: 8833451

Parent pathway: Signaling by NTRK1 (TRKA)
Child pathways:
- NGF-stimulated transcription
- ERK/MAPK targets
- CREB phosphorylation

Participating genes (sub-pathways included) (16): ATF1, DUSP3, DUSP4, LOC100858386, MAPK14, MAPK3, MAPKAPK2, MKP3, RCJMB04_15e18, RCJMB04_38f16, RPS6KA1, RPS6KA2, RPS6KA3, RPS6KA5, SGK1, VRK3